Homologous recombination - Mycobacterium haemophilum
KEGG pathway mhad03440
Organism: Mycobacterium haemophilum (Prokaryotes > Bacteria > Actinomycetota > Mycobacterium)
Projected from a reference pathway through KEGG orthologs, so not all of it need apply to this organism.
Class: Genetic Information Processing > Replication and repair

Genes:
* B586_02200: single-stranded DNA-binding protein [K03111]
* B586_08740: hypothetical protein [K03111]
* B586_02550: recombinase RecF [K03629]
* B586_09305: DNA repair protein RecO [K03584]
* B586_03675: recombination protein RecR [K06187]
* B586_14720: hypothetical protein [K03553]
* B586_12640: DNA polymerase I [K02335; EC 2.7.7.7]
* B586_13940: ATP-dependent DNA helicase RuvA [K03550]
* B586_13935: ATP-dependent DNA helicase RuvB [K03551; EC 5.6.2.4]
* B586_13945: Holliday junction resolvase [K01159; EC 3.1.21.10]
* B586_15565: ATP-dependent DNA helicase RecG [K03655; EC 5.6.2.4]
* B586_19075: exodeoxyribonuclease V subunit beta [K03582; EC 3.1.11.5]
* B586_19070: exodeoxyribonuclease V subunit gamma [K03583; EC 3.1.11.5]
* B586_19080: exodeoxyribonuclease V subunit alpha [K03581; EC 3.1.11.5]
* B586_12910: DNA polymerase III subunit alpha [K02337; EC 2.7.7.7]
* B586_02555: DNA polymerase III subunit beta [K02338; EC 2.7.7.7]
* B586_03645: DNA polymerase III subunit gamma/tau [K02343; EC 2.7.7.7]
* B586_09080: DNA polymerase III subunit delta [K02340; EC 2.7.7.7]
* B586_04135: DNA polymerase III subunit delta' [K02341; EC 2.7.7.7]
* B586_03695: DNA polymerase III subunit epsilon [K02342; EC 2.7.7.7]
* B586_13510: primosome assembly protein PriA [K04066; EC 5.6.2.4]
